A KEGG organism pathway
Organism: Pseudomonas benzenivorans (Prokaryotes > Bacteria > other Gammaproteobacteria > Pseudomonas)
Genes are placed on KEGG's reference pathway by orthology. The organism may not use every step.

Interactions and regulation (reference wiring, genes placed by orthology):
- ptsP activates SBP02_16595 [fruA] by phosphorylation.
- pfkB is linked to beta-D-Fructose 1,6-bisphosphate (relation type not given).
- ptsP activates SBP02_16390 [ptsO] by phosphorylation.
- SBP02_16390 [ptsO] activates ptsN by phosphorylation.
- Nitrogen is linked to ptsN (relation type not given).

Genes:
- ptsN (SBP02_16380): PTS IIA-like nitrogen regulatory protein PtsN [K02806; EC 2.7.1.-]
- SBP02_16390: phosphocarrier protein NPr [K08485]
- SBP02_16595: fructose PTS system EIIBC or EIIC component [K02770; EC 2.7.1.202]
- pfkB (SBP02_16600): 1-phosphofructokinase [K00882; EC 2.7.1.56]
- ptsP (SBP02_16605): phosphoenolpyruvate--protein phosphotransferase [K23993; EC 2.7.3.9, 2.7.1.202]
- ptsP (SBP02_19670): phosphoenolpyruvate--protein phosphotransferase [K08484; EC 2.7.3.9]

Compounds on the reference map, across all species:
Pyruvate; D-Glucose; Ascorbate; Phosphoenolpyruvate; Sucrose; D-Glucose 6-phosphate; D-Fructose; D-Galactose; N-Acetyl-D-glucosamine; D-Mannose; Cellobiose; Maltose; Lactose; D-Mannose 6-phosphate; D-Glucosamine; D-Glucosamine 6-phosphate; D-Fructose 1,6-bisphosphate; N-Acetyl-D-glucosamine 6-phosphate; Mannitol; D-Mannitol 1-phosphate; alpha,alpha'-Trehalose 6-phosphate; Nitrogen; D-Sorbitol; alpha,alpha-Trehalose; D-Fructose 1-phosphate; Sorbitol 6-phosphate; D-Galactose 6-phosphate; N-Acetyl-D-galactosamine; Salicin; Sorbose; Chitobiose; Galactitol; D-Glucoside; D-Galactosamine; N-Acetylmuramate; Sorbose 1-phosphate; Maltose 6'-phosphate; 2-Amino-2-deoxy-D-gluconate; 6-Phospho-beta-D-glucosyl-(1,4)-D-glucose; Lactose 6'-phosphate; Arbutin; Arbutin 6-phosphate; Salicin 6-phosphate; Galactitol 1-phosphate; N-Acetyl-D-galactosamine 6-phosphate; D-Galactosamine 6-phosphate; 2-O-(alpha-D-Mannosyl)-D-glycerate; L-Ascorbate 6-phosphate; Fructoselysine; Fructoselysine 6-phosphate; Sucrose 6-phosphate; N-Acetylmuramic acid 6-phosphate; 2-O-(6-Phospho-alpha-mannosyl)-D-glycerate; D-Glucosaminate-6-phosphate; Glucoselysine; Glucoselysine-6-phosphate; N,N'-Diacetylchitobiose 6'-phosphate

The pathway described above: Phosphotransferase system (PTS) - Pseudomonas benzenivorans
KEGG pathway pbez02060
Class: Environmental Information Processing > Membrane transport

The phosphoenolpyruvate (PEP)-dependent phosphotransferase system (PTS) is a major mechanism used by bacteria for uptake of carbohydrates, particularly hexoses, hexitols, and disaccharides, where the source of energy is from PEP. The PTS consists of two general components, enzyme I (EI) and histidine phosphocarrier protein (HPr), and of membrane-bound sugar specific permeases (enzymes II). Each enzyme II (EII) complex consists of one or two hydrophobic integral membrane domains (domains C and D) and two hydrophilic domains (domains A and B). EII complexes may exist as distinct proteins or as a single multidomain protein. The PTS catalyzes the uptake of carbohydrates and their conversion into their respective phosphoesters during transport. There are four successive phosphoryl transfers in the PTS. Initial autophosphorylation of EI, using PEP as a substrate, is followed by transfer of the phosphoryl group from EI to HPr. EIIA catalyzes the self-phosphoryl transfer from HPr after which the phosphoryl group is transferred to histidine or cysteine residues of EIIB. The sugar is transported through the membrane-bound EIIC and is phosphorylated by the appropriate sugar-specific EIIB.

Related pathways:
- Fructose and mannose metabolism
